Organism: Calamus simplicifolius
Source: MapMan bin assignment (PLAZA 5.0)

Genes assigned to this bin (2):
- CALSI_Maker00023321
- CALSI_Maker00028490

MapMan bin: Amino acid metabolism > degradation > branched-chain amino acid > branched-chain alpha-keto acid dehydrogenase complex > E1 2-oxoisovalerate dehydrogenase subcomplex > subunit alpha
Identifier: 4.2.7.2.1.1
Parent bin: Amino acid metabolism > degradation > branched-chain amino acid > branched-chain alpha-keto acid dehydrogenase complex > E1 2-oxoisovalerate dehydrogenase subcomplex
